Organism: Methanocaldococcus infernus ME. Proteins placed by automatic annotation (unreviewed entries).

Sub-pathway: S-adenosylmethioninamine from S-adenosyl-L-methionine
Step 1 of 1: adenosylmethionine decarboxylase (EC 4.1.1.50). Genes: speH (Metin_1356, D5VTV3)
  S-adenosyl-L-methionine + H(+) = S-adenosyl 3-(methylsulfanyl)propylamine + CO2 [RHEA:15981]

Pathway: S-adenosylmethioninamine biosynthesis (amine and polyamine biosynthesis) in Methanocaldococcus infernus ME.
